Organism: Acer truncatum
Source: MapMan bin assignment (PLAZA 5.0)

Flavoprotein component SDH1 (1):
Atru.chr3.565

Iron-sulphur component SDH2 (2):
Atru.chr4.103, Atru.chr6.2471

Component SDH5 (1):
Atru.chr7.31

Component SDH6 (2):
Atru.chr3.3067, Atru.chr5.2770

Component SDH7 (1):
Atru.chr9.2417

MapMan bin: Cellular respiration > tricarboxylic acid cycle > succinate dehydrogenase complex > components
Identifier: 2.3.6.1
Parent bin: Cellular respiration > tricarboxylic acid cycle > succinate dehydrogenase complex
Child terms with annotated genes: Cellular respiration > tricarboxylic acid cycle > succinate dehydrogenase complex > components > flavoprotein component SDH1 (1); Cellular respiration > tricarboxylic acid cycle > succinate dehydrogenase complex > components > iron-sulphur component SDH2 (2); Cellular respiration > tricarboxylic acid cycle > succinate dehydrogenase complex > components > component SDH5 (1); Cellular respiration > tricarboxylic acid cycle > succinate dehydrogenase complex > components > component SDH6 (2); Cellular respiration > tricarboxylic acid cycle > succinate dehydrogenase complex > components > component SDH7 (1)
